Nucleotide excision repair - Limosilactobacillus fermentum F-6
KEGG pathway lff03420
Organism: Limosilactobacillus fermentum F-6 (Prokaryotes > Bacteria > Bacilli > Limosilactobacillus)
Derived from the reference map by orthology, which does not show that the pathway is active here.
Class: Genetic Information Processing > Replication and repair

Nucleotide excision repair (NER) is a mechanism to recognize and repair bulky DNA damage caused by compounds, environmental carcinogens, and exposure to UV-light. In humans hereditary defects in the NER pathway are linked to at least three diseases: xeroderma pigmentosum (XP), Cockayne syndrome (CS), and trichothiodystrophy (TTD). The repair of damaged DNA involves at least 30 polypeptides within two different sub-pathways of NER known as transcription-coupled repair (TCR-NER) and global genome repair (GGR-NER). TCR refers to the expedited repair of lesions located in the actively transcribed strand of genes by RNA polymerase II (RNAP II). In GGR-NER the first step of damage recognition involves XPC-hHR23B complex together with XPE complex (in prokaryotes, uvrAB complex). The following steps of GGR-NER and TCR-NER are similar.

## Genes
* LBFF_0236: Transcription-repair coupling factor [K03723; EC 5.6.2.4]
* LBFF_0378: Excision endonuclease subunit UvrA [K03701]
* LBFF_0377: Excinuclease ABC, B subunit [K03702]
* uvrC (LBFF_0646): Excision endonuclease subunit UvrC [K03703]
* LBFF_1827: DNA helicase [K03657; EC 5.6.2.4]
* LBFF_1620: ATP-dependent DNA helicase PcrA [K03657; EC 5.6.2.4]
* LBFF_0194: DNA helicase [K03657; EC 5.6.2.4]
* LBFF_1431: DNA polymerase I [K02335; EC 2.7.7.7]
* LBFF_1619: DNA ligase, NAD-dependent [K01972; EC 6.5.1.2]
